Organism: Roseovarius marisflavi. Proteins placed by automatic annotation (unreviewed entries).

Sub-pathway: pyridoxal 5'-phosphate from pyridoxine 5'-phosphate
Step 1 of 1: pyridoxal 5'-phosphate synthase (EC 1.4.3.5). Genes: pdxH (SAMN05444414_113101, A0A1M7AHE3)
  pyridoxine 5'-phosphate + O2 = pyridoxal 5'-phosphate + H2O2 [RHEA:15149]
  pyridoxamine 5'-phosphate + O2 + H2O = pyridoxal 5'-phosphate + H2O2 + NH4(+) [RHEA:15817]

Pathway: pyridoxal 5'-phosphate salvage (cofactor metabolism) in Roseovarius marisflavi.
